S-adenosyl-L-methionine biosynthesis in Oxalobacter formigenes OXCC13

Class: Amino-acid biosynthesis. Proteins placed by automatic annotation (unreviewed entries).

Sub-pathway: S-adenosyl-L-methionine from L-methionine
Step 1 of 1: methionine adenosyltransferase (EC 2.5.1.6). Genes: metK (OFBG_00071, C3XD34)
  L-methionine + ATP + H2O = S-adenosyl-L-methionine + phosphate + diphosphate [RHEA:21080]
